A KEGG organism pathway
Organism: Paraprevotella clara (Prokaryotes > Bacteria > Bacteroidota > Paraprevotella)
Projected from a reference pathway through KEGG orthologs, so not all of it need apply to this organism.

[Reaction sequence 1]
(1) Acetyl-CoA <=> Acetyl phosphate. Acetyl-CoA + Orthophosphate <=> CoA + Acetyl phosphate (R00230, EC 2.3.1.8). Catalysed by phosphate acetyltransferase: PC1C4_12520.
(2) Acetyl phosphate <=> Acetate. ATP + Acetate <=> ADP + Acetyl phosphate (R00315, EC 2.7.2.1). Catalysed by acetate kinase: ackA (PC1C4_12510).

[Reaction sequence 2]
(1) (S)-Malate <=> Pyruvate + CO2. (S)-Malate + NADP+ <=> Pyruvate + CO2 + NADPH + H+ (R00216, EC 1.1.1.40). Catalysed by malate dehydrogenase (oxaloacetate-decarboxylating)(NADP+): PC1C4_08940.
(2) Pyruvate <=> Phosphoenolpyruvate. ATP + Pyruvate + Orthophosphate <=> AMP + Phosphoenolpyruvate + Diphosphate (R00206, EC 2.7.9.1). Catalysed by pyruvate, orthophosphate dikinase: PC1C4_22580.

[Further reactions]
  Pyruvate <=> Acetyl-CoA. 2 Reduced ferredoxin + Acetyl-CoA + CO2 + 2 H+ <=> 2 Oxidized ferredoxin + Pyruvate + CoA (R01196, EC 1.2.7.1, 1.2.7.11). Catalysed by 2-oxoglutarate/2-oxoacid ferredoxin oxidoreductase subunit alpha: PC1C4_04880, PC1C4_24010; 2-oxoglutarate/2-oxoacid ferredoxin oxidoreductase subunit beta: PC1C4_04870, PC1C4_24030; pyruvate-ferredoxin/flavodoxin oxidoreductase: PC1C4_12770.
  Pyruvate <=> Acetyl-CoA. Pyruvate + CoA + Oxidized flavodoxin <=> Acetyl-CoA + CO2 + Reduced flavodoxin (R10866, EC 1.2.8.1). Catalysed by pyruvate-ferredoxin/flavodoxin oxidoreductase: PC1C4_12770.
  Oxaloacetate <=> (S)-Malate. (S)-Malate + NAD+ <=> Oxaloacetate + NADH + H+ (R00342, EC 1.1.1.37). Catalysed by malate dehydrogenase: PC1C4_02770.
  Phosphoenolpyruvate => Pyruvate. ATP + Pyruvate <=> ADP + Phosphoenolpyruvate (R00200, EC 2.7.1.40). Catalysed by pyruvate kinase: PC1C4_03290.
  Acetyl-CoA + Formate <=> Pyruvate. Acetyl-CoA + Formate <=> CoA + Pyruvate (R00212, EC 2.3.1.54). Catalysed by formate C-acetyltransferase: PC1C4_15110.
  Acetate <=> Acetyl adenylate. ATP + Acetate <=> Diphosphate + Acetyl adenylate (R00316, EC 6.2.1.1). Catalysed by acetyl-CoA synthetase: PC1C4_17000.
  Acetyl adenylate <=> Acetyl-CoA. Acetyl adenylate + CoA <=> AMP + Acetyl-CoA (R00236, EC 6.2.1.1). Catalysed by acetyl-CoA synthetase: PC1C4_17000.
  Pyruvate => Oxaloacetate. ATP + Pyruvate + HCO3- <=> ADP + Orthophosphate + Oxaloacetate (R00344, EC 6.4.1.1). Catalysed by pyruvate carboxylase subunit B: PC1C4_00070.
  Acetyl-CoA => Malonyl-CoA. ATP + Acetyl-CoA + HCO3- <=> ADP + Orthophosphate + Malonyl-CoA (R00742, EC 6.4.1.2). Catalysed by acetyl-CoA carboxylase, biotin carboxylase subunit: PC1C4_25130.
  Acetyl-CoA => alpha-Isopropylmalate. alpha-Isopropylmalate + CoA <=> Acetyl-CoA + 3-Methyl-2-oxobutanoic acid + H2O (R01213, EC 2.3.3.13). Catalysed by 2-isopropylmalate synthase: leuA (PC1C4_02020).
  Oxaloacetate <=> Phosphoenolpyruvate. ATP + Oxaloacetate <=> ADP + Phosphoenolpyruvate + CO2 (R00341, EC 4.1.1.49). Catalysed by phosphoenolpyruvate carboxykinase (ATP): pckA (PC1C4_04850).
  Phosphoenolpyruvate => Pyruvate. Nucleoside triphosphate + Pyruvate <=> NDP + Phosphoenolpyruvate (R02320, EC 2.7.1.40). Catalysed by pyruvate kinase: PC1C4_03290.
  Oxaloacetate => Pyruvate. Oxaloacetate + 2 Sodium cation <=> Pyruvate + CO2 + 2 Sodium cation (R12212, EC 7.2.4.2). Catalysed by oxaloacetate decarboxylase (Na+ extruding) subunit gamma: PC1C4_00060; carboxybiotin decarboxylase: PC1C4_00080, PC1C4_11330.
  (S)-Malate <=> Fumarate. (S)-Malate <=> Fumarate + H2O (R01082, EC 4.2.1.2). Catalysed by fumarate hydratase, class I: PC1C4_10150.
  (R)-S-Lactoylglutathione => (R)-Lactate. (R)-S-Lactoylglutathione + H2O <=> Glutathione + (R)-Lactate (R01736, EC 3.1.2.6). Catalysed by hydroxyacylglutathione hydrolase: PC1C4_21510.
  Methylglyoxal <=> (S)-Lactaldehyde. (S)-Lactaldehyde + NADP+ <=> Methylglyoxal + NADPH + H+ (R02260, EC 1.1.1.283). Catalysed by methylglyoxal/glyoxal reductase: ytbE (PC1C4_15000).
  (R)-S-Lactoylglutathione <=> Methylglyoxal. (R)-S-Lactoylglutathione <=> Glutathione + Methylglyoxal (R02530, EC 4.4.1.5). Catalysed by lactoylglutathione lyase: PC1C4_15940.

[Compounds on the reference map, across all species]
Pyruvate; Acetyl-CoA; Acetate; Oxaloacetate; Succinate; Formate; Thiamin diphosphate; Phosphoenolpyruvate; Malonyl-CoA; Acetaldehyde; Fumarate; (S)-Malate; (S)-Lactate; Acetyl phosphate; (R)-Lactate; Acetoacetyl-CoA; (S)-Lactaldehyde; Ethanol; Methylglyoxal; (R)-Lactaldehyde; (R)-2-Hydroxybutane-1,2,4-tricarboxylate; (R)-2-Ethylmalate; alpha-Isopropylmalate; Acetylenedicarboxylate; (R)-S-Lactoylglutathione; 2-Hydroxyethylenedicarboxylate; 2-(alpha-Hydroxyethyl)thiamine diphosphate; Acetyl adenylate; 2-Propylmalate; Enzyme N6-(lipoyl)lysine; Enzyme N6-(dihydrolipoyl)lysine; [Dihydrolipoyllysine-residue acetyltransferase] S-acetyldihydrolipoyllysine

This pathway is Pyruvate metabolism - Paraprevotella clara.
KEGG pathway pclr00620
Class: Metabolism > Carbohydrate metabolism

[Modules complete in this genome]
  Phosphate acetyltransferase-acetate kinase pathway, acetyl-CoA => acetate (M00579)
  Pyruvate oxidation, pyruvate => acetyl-CoA (M00307)
  CAM (Crassulacean acid metabolism), light (M00169)

[Related pathways]
  Glycolysis / Gluconeogenesis; Citrate cycle (TCA cycle); Fatty acid biosynthesis; Alanine, aspartate and glutamate metabolism; Glycine, serine and threonine metabolism; Valine, leucine and isoleucine biosynthesis; Lysine biosynthesis; Glyoxylate and dicarboxylate metabolism; Propanoate metabolism; Butanoate metabolism; Nicotinate and nicotinamide metabolism
